One subsystem of 1389713.6 (emmamglass/ProbioticsAndWomensHealth), a genome-scale metabolic model of Mycobacterium paragordonae: 45 reactions and 67 genes.
The model file names no subsystems; reactions are grouped by the subsystem or pathway that their identifiers have in BiGG, VMH, KEGG or MetaCyc, so a group may be only a fragment of its pathway.
Gene identifiers with a prefix, such as tprf:A3L09_00655, appear to be sequence matches in KEGG and can belong to other species.

1. ATP:UDP phosphotransferase, EC 2.7.4.6
   UDP + ATP <=> UTP + ADP  (cytosol)
   Genes: mthn:4412656_02860 or tprf:A3L09_00655

2. CTP aminohydrolase, EC 3.5.4.13
   H2O + CTP + H+ <=> NH3 + UTP  (cytosol)
   Genes: say:TPY_2425 or mtu:Rv0321

3. CTP synthase, EC 6.3.4.2
   H2O + ATP + L-Glutamine + UTP => ADP + Phosphate + L-Glutamate + CTP + 2 H+  (cytosol)
   Genes: hhm:BN341_18130 or mtu:Rv1699

4. ATP:CDP phosphotransferase, EC 2.7.4.6
   CDP + ATP <=> CTP + ADP  (cytosol)
   Genes: mthn:4412656_02860 or tprf:A3L09_00655

5. Utp:Ammonia Ligase (Adp-Forming), EC 6.3.4.2
   ATP + NH3 + UTP => ADP + Phosphate + CTP + 2 H+  (cytosol)
   Genes: hhm:BN341_18130 or mtu:Rv1699

6. Atp:2'-Deoxy-5-Hydroxymethylcytidine-5'-Diphosphate Phosphotransferase, EC 2.7.4.6
   2'-Deoxy-5-hydroxymethylcytidine-5'-diphosphate + ATP <=> 2'-Deoxy-5-hydroxymethylcytidine-5'-triphosphate + ADP  (cytosol)
   Genes: mthn:4412656_02860 or tprf:A3L09_00655

7. CARBPSYN-RXN, EC 6.3.5.5
   L-Glutamine + H2CO3 + H2O + 2 ATP => Carbamoylphosphate + 2 ADP + Phosphate + L-Glutamate + 2 H+  (cytosol)
   Genes: mpa:MAP_1118 or fsy:FsymDg_3316 or hhl:Halha_2244 or haxi:HAALTHF_04080n or mkn:MKAN_26615

8. ASPCARBTRANS-RXN, EC 2.1.3.2
   L-Aspartate + Carbamoylphosphate => Phosphate + H+ + N-Carbamoyl-L-aspartate  (cytosol)
   Genes: mpa:MAP_1115

9. Dihydroorotase, EC 3.5.2.3
   N-Carbamoyl-L-aspartate + H+ <=> S-Dihydroorotate + H2O  (cytosol)
   Genes: mpa:MAP_1116 or haln:B4589_006770

10. (S)-dihydroorotate:quinone oxidoreductase, EC 1.3.5.2
   S-Dihydroorotate + Chinone <=> Orotate + Quinol  (cytosol)
   Genes: mmi:MMAR_3120

11. OPRT, EC 2.4.2.10
   PPi + H+ + Orotidylic acid <=> Orotate + PRPP  (cytosol)
   Genes: mkn:MKAN_17540

12. UMP diphosphorylase, EC 2.4.2.9
   Uracil + PRPP => PPi + H+ + UMP  (cytosol)
   Genes: mtu:Rv3309c or mcx:BN42_21293

13. Ump Kinase, EC 2.7.4.14, 2.7.4.22, 2.7.4.4
   UMP + ATP + H+ <=> ADP + UDP  (cytosol)
   Genes: mli:MULP_02253 or mpa:MAP_2946c

14. Rxnqt-4150, EC 3.1.3.5
   H2O + UMP => Phosphate + Uridine  (cytosol)
   Genes: bana:BARAN1_0251

15. Cytidine Deaminase, EC 3.5.4.5
   Cytidine + H2O + H+ <=> Uridine + NH3  (cytosol)
   Genes: mmal:CKJ54_19885 or dau:Daud_2046

16. 3-Hydroxypropionate:Nadp+ Oxidoreductase, EC 1.1.1.-, 1.1.1.298
   Hydracrylic acid + NADP <=> 3-Oxopropanoate + NADPH + H+  (cytosol)
   Genes: ash:AL1_18180 or vsh:BSZ05_24410 or crx:CRECT_1277 or pagr:E2H98_06875 or oxy:HCG48_12105 or ava:Ava_2888 or bot:CIT37_28095

17. Cytidylate Kinase, EC 2.7.4.14, 2.7.4.25
   CMP + ATP + H+ <=> ADP + CDP  (cytosol)
   Genes: mli:MULP_02253

18. 2'-Deoxycytidine diphosphate:oxidized-thioredoxin 2'-oxidoreductase, EC 1.17.4.1
   CDP + trdrd <=> H2O + dCDP + trdox  (cytosol)
   Genes: mavi:RC58_03400 or mcx:BN42_10278 or mcx:BN42_41055 or nno:NONO_c67650 or mkr:MKOR_38700 or pzi:CWO85_01355

19. Dcdp Phosphotransferase, EC 2.7.4.6
   dCDP + ATP <=> dCTP + ADP  (cytosol)
   Genes: mthn:4412656_02860 or tprf:A3L09_00655

20. Dctp Deaminase, EC 3.5.4.13
   H2O + H+ + dCTP <=> NH3 + dUTP  (cytosol)
   Genes: say:TPY_2425 or mtu:Rv0321

21. Dudp Phosphotransferase, EC 2.7.4.6
   dUDP + ATP <=> dUTP + ADP  (cytosol)
   Genes: mthn:4412656_02860 or tprf:A3L09_00655

22. Dutp Pyrophosphatase, EC 3.6.1.19, 3.6.1.23
   H2O + dUTP => dUMP + PPi + 2 H+  (cytosol)
   Genes: mhad:B586_08365 or gct:GC56T3_0826 or mmae:MMARE11_42790 or mcz:BN45_51076

23. ATP:dUMP phosphotransferase, EC 2.7.4.4, 2.7.4.9
   ATP + H+ + dUMP <=> ADP + dUDP  (cytosol)
   Genes: ace:Acel_1971 or now:GBF35_50540 or myo:OEM_40950

24. 2'-Deoxyuridine 5'-diphosphate:oxidized-thioredoxin, EC 1.17.4.1
   UDP + trdrd <=> H2O + dUDP + trdox  (cytosol)
   Genes: mavi:RC58_03400 or mcx:BN42_10278 or mcx:BN42_41055 or nno:NONO_c67650 or mkr:MKOR_38700 or pzi:CWO85_01355

25. Thioredoxin Reductase (Nadph), EC 1.6.4.5, 1.8.1.9
   trdox + NADPH + H+ <=> trdrd + NADP  (cytosol)
   Genes: mhad:B586_13235 or cmr:Cycma_1744 or mkn:MKAN_27160 or mkn:MKAN_14755 or mhad:B586_16720 or nad:NCTC11293_04798 or myn:MyAD_13165

26. 5,10-Methylenetetrahydrofolate:dUMP C-methyltransferase, EC 2.1.1.45
   5-10-Methylenetetrahydrofolate + dUMP => dTMP + Dihydrofolate  (cytosol)
   Genes: mshg:MSG_01771

27. Thymidylate Kinase, EC 2.7.4.12, 2.7.4.13, 2.7.4.9
   dTMP + ATP + H+ <=> ADP + dTDP  (cytosol)
   Genes: ace:Acel_1971 or now:GBF35_50540 or myo:OEM_40950

28. Dtdp Phosphotransferase, EC 2.7.4.6
   dTDP + ATP <=> TTP + ADP  (cytosol)
   Genes: mthn:4412656_02860 or tprf:A3L09_00655

29. 5'-nucleotidase (dTMP), EC 3.1.3.35, 3.1.3.5
   H2O + dTMP => Phosphate + Thymidine  (cytosol)
   Genes: bana:BARAN1_0251

30. Thymidine:Phosphate Deoxy-Alpha-D-Ribosyltransferase, EC 2.4.2.2, 2.4.2.4
   Thymidine + Phosphate <=> deoxyribose-1-phosphate + Thymine  (cytosol)
   Genes: mkn:MKAN_20785

31. 5-Methylcytosine aminohydrolase, EC 3.5.4.1
   5-Methylcytosine + H2O + H+ <=> Thymine + NH3  (cytosol)
   Genes: sfa:Sfla_2548

32. deoxyuridine:orthophosphate 2-deoxy-D-ribosyltransferase, EC 2.4.2.1, 2.4.2.23, 2.4.2.3
   Deoxyuridine + Phosphate <=> Uracil + deoxyribose-1-phosphate  (cytosol)
   Genes: mkn:MKAN_20785 or mkn:MKAN_20835

33. Uracil,Fmnh2:Oxygen Oxidoreductase (Uracil Hydroxylating, Ring-Opening), EC 1.14.99.46
   O2 + Uracil + FMNH2 => (2Z)-3-(carbamoylamino)prop-2-eneperoxoic acid + FMN  (cytosol)
   Genes: alw:FOB21_15240 or psea:WY02_01035 or rgu:A4W93_25205 or avi:Avi_7126 or pbk:Back11_38080 or rgi:RGI145_14655

34. (Z)-3-ureidoacrylate-peracid amidohydrolase, EC 3.5.1.-, 3.5.1.110
   H2O + (2Z)-3-(carbamoylamino)prop-2-eneperoxoic acid <=> (2Z)-3-aminoprop-2-eneperoxoic acid + H+ + Carbamate  (cytosol)
   Genes: cai:Caci_8742 or mchi:AN480_01645 or shz:shn_28850

35. 5,10-Methylenetetrahydrofolate,Nadph:Dump C-Methyltransferase, EC 2.1.1.148
   5-10-Methylenetetrahydrofolate + dUMP + FADH2 <=> FAD + Tetrahydrofolate + dTMP  (cytosol)
   Genes: mul:MUL_2183

36. 5'-Nucleotidase (Dump), EC 3.1.3.5
   H2O + dUMP => Phosphate + Deoxyuridine  (cytosol)
   Genes: bana:BARAN1_0251

37. Deoxycytidine aminohydrolase, EC 3.5.4.14, 3.5.4.5
   Deoxycytidine + H2O + H+ <=> NH3 + Deoxyuridine  (cytosol)
   Genes: mmal:CKJ54_19885 or dau:Daud_2046

38. Cytidylate Kinase, EC 2.7.4.14, 2.7.4.25
   dCMP + ATP + H+ <=> ADP + dCDP  (cytosol)
   Genes: mli:MULP_02253

39. Cytidine-5'-Monophosphate Phosphoribohydrolase, EC 3.2.2.10
   H2O + CMP <=> Cytosine + alpha-D-Ribose 5-phosphate  (cytosol)
   Genes: pmul:DR93_1255

40. Cytosine aminohydrolase, EC 3.5.4.1
   H2O + H+ + Cytosine => NH3 + Uracil  (cytosol)
   Genes: sfa:Sfla_2548

41. ODCase, EC 4.1.1.23
   Orotidylic acid + H+ => CO2 + UMP  (cytosol)
   Genes: mkn:MKAN_26620

42. P1,P4-Bis(5'-Uridyl)-Tetraphosphate Uridylohydrolase, EC 3.6.1.17
   UppppU + H2O => UTP + H+ + UMP  (cytosol)
   Genes: tth:TT_C1859

43. Ureidoacrylate Amidohydrolase, EC 3.5.1.110
   (2Z)-3-(carbamoylamino)prop-2-enoate + H2O => (2Z)-3-aminoprop-2-enoate + H+ + Carbamate  (cytosol)
   Genes: cai:Caci_8742 or mchi:AN480_01645 or shz:shn_28850

44. 5'-Nucleotidase (Dcmp), EC 3.1.3.-, 3.1.3.5
   H2O + dCMP => Phosphate + Deoxycytidine  (cytosol)
   Genes: bana:BARAN1_0251

45. Cytidine-5'-Monophosphate Phosphohydrolase, EC 3.1.3.5, 3.1.3.91
   H2O + CMP => Phosphate + Cytidine  (cytosol)
   Genes: bana:BARAN1_0251

Genes: mhad:B586_13235, cmr:Cycma_1744, mkn:MKAN_27160, mkn:MKAN_14755, mhad:B586_16720, nad:NCTC11293_04798, myn:MyAD_13165, mthn:4412656_02860, tprf:A3L09_00655, mpa:MAP_1118, fsy:FsymDg_3316, hhl:Halha_2244, haxi:HAALTHF_04080n, mkn:MKAN_26615, mhad:B586_08365, gct:GC56T3_0826, mmae:MMARE11_42790, mcz:BN45_51076, ash:AL1_18180, vsh:BSZ05_24410, crx:CRECT_1277, pagr:E2H98_06875, oxy:HCG48_12105, ava:Ava_2888, bot:CIT37_28095, mpa:MAP_1116, haln:B4589_006770, mli:MULP_02253, mpa:MAP_2946c, mkn:MKAN_20785, mkn:MKAN_20835, alw:FOB21_15240, psea:WY02_01035, rgu:A4W93_25205, avi:Avi_7126, pbk:Back11_38080, rgi:RGI145_14655, say:TPY_2425, mtu:Rv0321, pmul:DR93_1255, mkn:MKAN_26620, tth:TT_C1859, ace:Acel_1971, now:GBF35_50540, myo:OEM_40950, mkn:MKAN_17540, mavi:RC58_03400, mcx:BN42_10278, mcx:BN42_41055, nno:NONO_c67650, mkr:MKOR_38700, pzi:CWO85_01355, mtu:Rv3309c, mcx:BN42_21293, cai:Caci_8742, mchi:AN480_01645, shz:shn_28850, mshg:MSG_01771, mmi:MMAR_3120, mmal:CKJ54_19885, dau:Daud_2046, hhm:BN341_18130, mtu:Rv1699, bana:BARAN1_0251, mul:MUL_2183, mpa:MAP_1115, sfa:Sfla_2548

Subsystem: Pyrimidine metabolism